A KEGG organism pathway
Organism: Dialister hominis (Prokaryotes > Bacteria > other Bacillota > Dialister)
The steps and any description are KEGG's general ones. This genome's genes are matched to them by orthology.

Reaction sequence 1
Step 1: IMP => Xanthosine 5'-phosphate. IMP + NAD+ + H2O <=> Xanthosine 5'-phosphate + NADH + H+ (R01130, EC 1.1.1.205). Catalysed by IMP dehydrogenase: guaB_1 (Dia5BBH33_03330), guaB_2 (Dia5BBH33_13800).
Step 2: Xanthosine 5'-phosphate => GMP. ATP + Xanthosine 5'-phosphate + Ammonia <=> AMP + Diphosphate + GMP (R01230, EC 6.3.5.2). Catalysed by GMP synthase (glutamine-hydrolysing): Dia5BBH33_13610. Alternatively: ATP + Xanthosine 5'-phosphate + L-Glutamine + H2O <=> AMP + Diphosphate + GMP + L-Glutamate (R01231, EC 6.3.5.2). Catalysed by GMP synthase (glutamine-hydrolysing): Dia5BBH33_13610.
Step 3: GMP <=> GDP. ATP + GMP <=> ADP + GDP (R00332, EC 2.7.4.8). Catalysed by guanylate kinase: Dia5BBH33_09240.
Step 4: GDP <=> GTP. ATP + GDP <=> ADP + GTP (R00330, EC 2.7.4.6). Catalysed by nucleoside-diphosphate kinase: ndk (Dia5BBH33_09630).

Reaction sequence 2
Step 1: IMP => N6-(1,2-Dicarboxyethyl)-AMP. GTP + IMP + L-Aspartate <=> GDP + Orthophosphate + N6-(1,2-Dicarboxyethyl)-AMP (R01135, EC 6.3.4.4). Catalysed by adenylosuccinate synthase: purA (Dia5BBH33_21050).
Step 2: N6-(1,2-Dicarboxyethyl)-AMP => AMP. N6-(1,2-Dicarboxyethyl)-AMP <=> Fumarate + AMP (R01083, EC 4.3.2.2). Catalysed by adenylosuccinate lyase: purB (Dia5BBH33_16520).
Step 3: AMP <=> ADP. ATP + AMP <=> 2 ADP (R00127, EC 2.7.4.3). Catalysed by adenylate kinase: adk (Dia5BBH33_14760).
Step 4: ADP <=> ATP. ATP + NDP <=> ADP + Nucleoside triphosphate (R00331, EC 2.7.4.6). Catalysed by nucleoside-diphosphate kinase: ndk.

Reaction sequence 3 (genes listed for only part of it)
Step 1: 5-Phospho-alpha-D-ribose 1-diphosphate + L-Glutamine => 5-Phosphoribosylamine. 5-Phosphoribosylamine + Diphosphate + L-Glutamate <=> L-Glutamine + 5-Phospho-alpha-D-ribose 1-diphosphate + H2O (R01072, EC 2.4.2.14). Catalysed by amidophosphoribosyltransferase: Dia5BBH33_04730.
Step 2: 5-Phosphoribosylamine => 5'-Phosphoribosylglycinamide. ATP + 5-Phosphoribosylamine + Glycine <=> ADP + Orthophosphate + 5'-Phosphoribosylglycinamide (R04144, EC 6.3.4.13). Catalysed by phosphoribosylamine---glycine ligase: purD (Dia5BBH33_04800).
Step 3: 5'-Phosphoribosylglycinamide => 5'-Phosphoribosyl-N-formylglycinamide. 10-Formyltetrahydrofolate + 5'-Phosphoribosylglycinamide <=> Tetrahydrofolate + 5'-Phosphoribosyl-N-formylglycinamide (R04325, EC 2.1.2.2). Catalysed by phosphoribosylglycinamide formyltransferase 1: purN (Dia5BBH33_04780).
Step 4: 5'-Phosphoribosyl-N-formylglycinamide => 2-(Formamido)-N1-(5'-phosphoribosyl)acetamidine. ATP + 5'-Phosphoribosyl-N-formylglycinamide + L-Glutamine + H2O <=> ADP + Orthophosphate + 2-(Formamido)-N1-(5'-phosphoribosyl)acetamidine + L-Glutamate (R04463, EC 6.3.5.3). Catalysed by phosphoribosylformylglycinamidine synthase: purQ_purL (Dia5BBH33_04310).
Step 5: 2-(Formamido)-N1-(5'-phosphoribosyl)acetamidine => Aminoimidazole ribotide. ATP + 2-(Formamido)-N1-(5'-phosphoribosyl)acetamidine <=> ADP + Orthophosphate + Aminoimidazole ribotide (R04208, EC 6.3.3.1). Catalysed by phosphoribosylformylglycinamidine cyclo-ligase: purM (Dia5BBH33_04740).
Step 6: Aminoimidazole ribotide => 5-Carboxyamino-1-(5-phospho-D-ribosyl)imidazole. Reaction R07404. No gene is listed for this step.
Step 7: 5-Carboxyamino-1-(5-phospho-D-ribosyl)imidazole <=> 1-(5-Phospho-D-ribosyl)-5-amino-4-imidazolecarboxylate (R07405, EC 5.4.99.18). Catalysed by 5-(carboxyamino)imidazole ribonucleotide mutase: Dia5BBH33_04710.
Step 8: 1-(5-Phospho-D-ribosyl)-5-amino-4-imidazolecarboxylate <=> 1-(5'-Phosphoribosyl)-5-amino-4-(N-succinocarboxamide)-imidazole. ATP + 1-(5-Phospho-D-ribosyl)-5-amino-4-imidazolecarboxylate + L-Aspartate <=> ADP + Orthophosphate + 1-(5'-Phosphoribosyl)-5-amino-4-(N-succinocarboxamide)-imidazole (R04591, EC 6.3.2.6). Catalysed by phosphoribosylaminoimidazole-succinocarboxamide synthase: purC (Dia5BBH33_04720).
Step 9: 1-(5'-Phosphoribosyl)-5-amino-4-(N-succinocarboxamide)-imidazole <=> 1-(5'-Phosphoribosyl)-5-amino-4-imidazolecarboxamide. 1-(5'-Phosphoribosyl)-5-amino-4-(N-succinocarboxamide)-imidazole <=> Fumarate + 1-(5'-Phosphoribosyl)-5-amino-4-imidazolecarboxamide (R04559, EC 4.3.2.2). Catalysed by adenylosuccinate lyase: purB.
Step 10: 1-(5'-Phosphoribosyl)-5-amino-4-imidazolecarboxamide => 1-(5'-Phosphoribosyl)-5-formamido-4-imidazolecarboxamide. 10-Formyltetrahydrofolate + 1-(5'-Phosphoribosyl)-5-amino-4-imidazolecarboxamide <=> Tetrahydrofolate + 1-(5'-Phosphoribosyl)-5-formamido-4-imidazolecarboxamide (R04560, EC 2.1.2.3). Catalysed by phosphoribosylaminoimidazolecarboxamide formyltransferase / IMP cyclohydrolase: purH (Dia5BBH33_04790).
Step 11: 1-(5'-Phosphoribosyl)-5-formamido-4-imidazolecarboxamide <=> IMP. IMP + H2O <=> 1-(5'-Phosphoribosyl)-5-formamido-4-imidazolecarboxamide (R01127, EC 3.5.4.10). Catalysed by phosphoribosylaminoimidazolecarboxamide formyltransferase / IMP cyclohydrolase: purH.

Reaction sequence 4
Step 1: ADP => dADP. dADP + Thioredoxin disulfide + H2O <=> Thioredoxin + ADP (R02017, EC 1.17.4.1). Catalysed by ribonucleoside-diphosphate reductase alpha chain: Dia5BBH33_04050.
Step 2: dADP <=> dATP. ATP + dADP <=> ADP + dATP (R01137, EC 2.7.4.6). Catalysed by nucleoside-diphosphate kinase: ndk.
Step 3: New starting compound: GDP => dGDP. dGDP + Thioredoxin disulfide + H2O <=> GDP + Thioredoxin (R02019, EC 1.17.4.1). Catalysed by ribonucleoside-diphosphate reductase alpha chain: Dia5BBH33_04050.
Step 4: dGDP <=> dGTP. ATP + dGDP <=> ADP + dGTP (R01857, EC 2.7.4.6). Catalysed by nucleoside-diphosphate kinase: ndk.
Step 5: New starting compound: CDP => dCDP. dCDP + Thioredoxin disulfide + H2O <=> Thioredoxin + CDP (R02024, EC 1.17.4.1). Catalysed by ribonucleoside-diphosphate reductase alpha chain: Dia5BBH33_04050.
Step 6: dCDP => dCTP. ATP + dCDP <=> ADP + dCTP (R02326, EC 2.7.4.6). Catalysed by nucleoside-diphosphate kinase: ndk.
Step 7: New starting compound: UDP => dUDP. dUDP + Thioredoxin disulfide + H2O <=> Thioredoxin + UDP (R02018, EC 1.17.4.1). Catalysed by ribonucleoside-diphosphate reductase alpha chain: Dia5BBH33_04050.
Step 8: dUDP => dUTP. ATP + dUDP <=> ADP + dUTP (R02331, EC 2.7.4.6). Catalysed by nucleoside-diphosphate kinase: ndk.

Reaction sequence 5 (genes listed for only part of it)
Step 1: AMP => IMP. Reaction R00181. No gene is listed for this step.
Step 2: IMP => Inosine. IMP + H2O <=> Inosine + Orthophosphate (R01126, EC 3.1.3.5). Catalysed by 5'/3'-nucleotidase: Dia5BBH33_13750.
Step 3: From the substrate of step 1: AMP => Adenosine. AMP + H2O <=> Adenosine + Orthophosphate (R00183, EC 3.1.3.5). Catalysed by 5'/3'-nucleotidase: Dia5BBH33_13750.
Step 4: Adenosine => Inosine. Adenosine + H2O <=> Inosine + Ammonia (R01560, EC 3.5.4.4). Catalysed by purine-nucleoside/S-methyl-5'-thioadenosine phosphorylase / adenosine deaminase: Dia5BBH33_01580.
Step 5: Inosine <=> Hypoxanthine. Inosine + Orthophosphate <=> Hypoxanthine + alpha-D-Ribose 1-phosphate (R01863, EC 2.4.2.1). Catalysed by purine-nucleoside/S-methyl-5'-thioadenosine phosphorylase / adenosine deaminase: Dia5BBH33_01580.
Step 6: Hypoxanthine => Xanthine. Reaction R01768 or R01769. No gene is listed for this step.
Step 7: Xanthine => Urate. Reaction R02103 or R02107. No gene is listed for this step.

Reaction sequence 6 (genes listed for only part of it)
Step 1: GMP => Guanosine. GMP + H2O <=> Guanosine + Orthophosphate (R01227, EC 3.1.3.5). Catalysed by 5'/3'-nucleotidase: Dia5BBH33_13750.
Step 2: Guanosine <=> Guanine. Guanosine + Orthophosphate <=> Guanine + alpha-D-Ribose 1-phosphate (R02147, EC 2.4.2.1). Catalysed by purine-nucleoside/S-methyl-5'-thioadenosine phosphorylase / adenosine deaminase: Dia5BBH33_01580.
Step 3: Guanine => Xanthine. Reaction R01676. No gene is listed for this step.
Step 4: Xanthine => Urate. Reaction R02103 or R02107. No gene is listed for this step.

Further reactions
  D-Ribose 5-phosphate => 5-Phospho-alpha-D-ribose 1-diphosphate. ATP + D-Ribose 5-phosphate <=> AMP + 5-Phospho-alpha-D-ribose 1-diphosphate (R01049, EC 2.7.6.1). Catalysed by ribose-phosphate pyrophosphokinase: Dia5BBH33_11740.
  Hypoxanthine => IMP. IMP + Diphosphate <=> Hypoxanthine + 5-Phospho-alpha-D-ribose 1-diphosphate (R01132, EC 2.4.2.8). Catalysed by hypoxanthine phosphoribosyltransferase: hpt (Dia5BBH33_13120).
  dAMP <=> dADP. ATP + dAMP <=> ADP + dADP (R01547, EC 2.7.4.3). Catalysed by adenylate kinase: adk.
  dAMP <=> Deoxyadenosine. dAMP + H2O <=> Deoxyadenosine + Orthophosphate (R02088, EC 3.1.3.5, 3.1.3.89). Catalysed by 5'/3'-nucleotidase: Dia5BBH33_13750; 5'-deoxynucleotidase: Dia5BBH33_02050.
  Adenosine <=> Adenine. Adenosine + Orthophosphate <=> Adenine + alpha-D-Ribose 1-phosphate (R01561, EC 2.4.2.1). Catalysed by purine-nucleoside/S-methyl-5'-thioadenosine phosphorylase / adenosine deaminase: Dia5BBH33_01580.
  Xanthine => Xanthosine 5'-phosphate. Xanthosine 5'-phosphate + Diphosphate <=> Xanthine + 5-Phospho-alpha-D-ribose 1-diphosphate (R02142, EC 2.4.2.8). Catalysed by hypoxanthine phosphoribosyltransferase: hpt.
  Xanthosine 5'-phosphate => Xanthosine. Xanthosine 5'-phosphate + H2O <=> Xanthosine + Orthophosphate (R02719, EC 3.1.3.5). Catalysed by 5'/3'-nucleotidase: Dia5BBH33_13750.
  P1,P4-Bis(5'-adenosyl)tetraphosphate => ADP. P1,P4-Bis(5'-adenosyl)tetraphosphate + H2O <=> 2 ADP (R00125, EC 3.6.1.41). Catalysed by bis(5'-nucleosyl)-tetraphosphatase (symmetrical): Dia5BBH33_08450.
  3',5'-Cyclic AMP => AMP. 3',5'-Cyclic AMP + H2O <=> AMP (R00191, EC 3.1.4.53). Catalysed by 3',5'-cyclic-AMP phosphodiesterase: Dia5BBH33_19300.
  ATP => dATP. ATP + Formate <=> dATP + CO2 + H2O (R11634, EC 1.1.98.6). Catalysed by ribonucleoside-triphosphate reductase (formate): nrdD (Dia5BBH33_16020).
  Guanine => GMP. GMP + Diphosphate <=> Guanine + 5-Phospho-alpha-D-ribose 1-diphosphate (R01229, EC 2.4.2.8). Catalysed by hypoxanthine phosphoribosyltransferase: hpt.
  dGTP => dGMP. dGTP + H2O <=> dGMP + Diphosphate (R01855, EC 3.6.1.-). Catalysed by XTP/dITP diphosphohydrolase: Dia5BBH33_12510.
  dGMP <=> Deoxyguanosine. dGMP + H2O <=> Deoxyguanosine + Orthophosphate (R01968, EC 3.1.3.5, 3.1.3.89). Catalysed by 5'/3'-nucleotidase: Dia5BBH33_13750; 5'-deoxynucleotidase: Dia5BBH33_02050.
  dGMP <=> dGDP. ATP + dGMP <=> ADP + dGDP (R02090, EC 2.7.4.8). Catalysed by guanylate kinase: Dia5BBH33_09240.
  N6-Succino-2-amino-2'-deoxyadenylate => dZMP. N6-Succino-2-amino-2'-deoxyadenylate <=> dZMP + Fumarate (R12851, EC 4.3.2.2). Catalysed by adenylosuccinate lyase: purB.
  dZMP => dZDP. dZMP + ATP <=> dZDP + ADP (R12852, EC 2.7.4.8). Catalysed by guanylate kinase: Dia5BBH33_09240.
  dZDP => dZTP. dZDP + ATP <=> dZTP + ADP (R12853, EC 2.7.4.6). Catalysed by nucleoside-diphosphate kinase: ndk.
  dGTP => Deoxyguanosine. dGTP + H2O <=> Deoxyguanosine + Triphosphate (R01856, EC 3.1.5.1). Catalysed by dGTPase: Dia5BBH33_00100.
  GTP => Guanosine 3'-diphosphate 5'-triphosphate. ATP + GTP <=> AMP + Guanosine 3'-diphosphate 5'-triphosphate (R00429, EC 2.7.6.5). Catalysed by GTP diphosphokinase / guanosine-3',5'-bis(diphosphate) 3'-diphosphatase: Dia5BBH33_08050; GTP pyrophosphokinase: Dia5BBH33_04340.
  Guanosine 3'-diphosphate 5'-triphosphate <=> Guanosine 3',5'-bis(diphosphate). Guanosine 3'-diphosphate 5'-triphosphate + H2O <=> Guanosine 3',5'-bis(diphosphate) + Orthophosphate (R03409, EC 3.6.1.11, 3.6.1.40). Catalysed by exopolyphosphatase / guanosine-5'-triphosphate,3'-diphosphate pyrophosphatase: Dia5BBH33_12310, Dia5BBH33_12320, Dia5BBH33_13140.
  Guanosine 3',5'-bis(diphosphate) <=> GDP. Guanosine 3',5'-bis(diphosphate) + H2O <=> GDP + Diphosphate (R00336, EC 3.1.7.2). Catalysed by GTP diphosphokinase / guanosine-3',5'-bis(diphosphate) 3'-diphosphatase: Dia5BBH33_08050.
  GTP => dGTP. GTP + Formate <=> dGTP + CO2 + H2O (R11633, EC 1.1.98.6). Catalysed by ribonucleoside-triphosphate reductase (formate): nrdD.
  IDP <=> ITP. ATP + IDP <=> ADP + ITP (R00722, EC 2.7.4.6). Catalysed by nucleoside-diphosphate kinase: ndk.
  ITP => IMP. ITP + H2O <=> IMP + Diphosphate (R00720, EC 3.6.1.66). Catalysed by XTP/dITP diphosphohydrolase: Dia5BBH33_12510.
  ADP-ribose => D-Ribose 5-phosphate. ADP-ribose + H2O <=> AMP + D-Ribose 5-phosphate (R01054, EC 3.6.1.13, 3.6.1.-). Catalysed by ADP-ribose diphosphatase: Dia5BBH33_07420.
  XTP => Xanthosine 5'-phosphate. XTP + H2O <=> Xanthosine 5'-phosphate + Diphosphate (R02720, EC 3.6.1.66). Catalysed by XTP/dITP diphosphohydrolase: Dia5BBH33_12510.
  dIDP <=> dITP. ATP + dIDP <=> ADP + dITP (R03530, EC 2.7.4.6). Catalysed by nucleoside-diphosphate kinase: ndk.
  dITP => 2'-Deoxyinosine 5'-phosphate. dITP + H2O <=> 2'-Deoxyinosine 5'-phosphate + Diphosphate (R03531, EC 3.6.1.66). Catalysed by XTP/dITP diphosphohydrolase: Dia5BBH33_12510.
  3'-AMP => Adenosine. 3'-AMP + H2O <=> Adenosine + Orthophosphate (R01562, EC 3.1.3.6). Catalysed by 5'/3'-nucleotidase: Dia5BBH33_13750.
  Guanosine 3'-phosphate => Guanosine. Guanosine 3'-phosphate + H2O <=> Guanosine + Orthophosphate (R02148, EC 3.1.3.6). Catalysed by 5'/3'-nucleotidase: Dia5BBH33_13750.

The pathway described above: Purine metabolism - Dialister hominis
KEGG pathway dho00230
Class: Metabolism > Nucleotide metabolism

Modules complete in this genome
  Adenine ribonucleotide biosynthesis, IMP => ADP,ATP (M00049)
  Guanine ribonucleotide biosynthesis, IMP => GDP,GTP (M00050)
  PRPP biosynthesis, ribose-5P => PRPP (M00005)
